7-cyano-7-deazaguanine biosynthesis in Sphingobacterium spiritivorum ATCC 33861

Class: Purine metabolism. Proteins placed by automatic annotation (unreviewed entries).

Member: 6-carboxytetrahydropterin synthase (EC 4.1.2.50). Genes: queD (HMPREF0766_10957, D7VIY8)
  7,8-dihydroneopterin 3'-triphosphate + H2O = 6-carboxy-5,6,7,8-tetrahydropterin + triphosphate + acetaldehyde + 2 H(+) [RHEA:27966]
Member: 7-carboxy-7-deazaguanine synthase (EC 4.3.99.3). Genes: queE (HMPREF0766_13042, D7VPY8)
  6-carboxy-5,6,7,8-tetrahydropterin + H(+) = 7-carboxy-7-carbaguanine + NH4(+) [RHEA:27974]
